Sulfur relay system - Acidihalobacter ferrooxydans
KEGG pathway afy04122
Organism: Acidihalobacter ferrooxydans (Prokaryotes > Bacteria > other Gammaproteobacteria > Acidihalobacter)
The steps and any description are KEGG's general ones. This genome's genes are matched to them by orthology.
Class: Genetic Information Processing > Folding, sorting and degradation

Interactions and regulation (reference wiring, genes placed by orthology)
- Key: -> activation, -| inhibition, => induced expression, =| repressed expression, --- binding, -+- dissociation, ..> indirect effect, -/- lost interaction, ... state change.
- BW247_08110 [iscS] -> BW247_09615 [TST]/BW247_14785 [TST]
- BW247_08110 [iscS] -> BW247_01420 [tusA]/BW247_01465 [tusA]
- BW247_13795 [moaD] --- BW247_14375 [moeB]
- BW247_13795 [moaD] -> BW247_13790 [MOCS2B]
- BW247_08110 [iscS] -> BW247_14375 [moeB]

Genes
- BW247_08110: IscS subfamily cysteine desulfurase [K04487; EC 2.8.1.7]
- BW247_09615: thiosulfate sulfurtransferase [K01011; EC 2.8.1.1, 2.8.1.2]
- BW247_14785: sulfurtransferase [K01011; EC 2.8.1.1, 2.8.1.2]
- BW247_01420: SirA family protein [K04085; EC 2.8.1.-]
- BW247_01465: preprotein translocase subunit TatC [K04085; EC 2.8.1.-]
- BW247_11625: tRNA 2-thiouridine(34) synthase MnmA [K00566; EC 2.8.1.13]
- BW247_13790: molybdopterin converting factor [K03635; EC 2.8.1.12]
- BW247_15090: cyclic pyranopterin phosphate synthase MoaA [K03639; EC 4.1.99.22]
- BW247_13795: molybdopterin converting factor subunit 1 [K03636]
- BW247_14375: hypothetical protein [K21029; EC 2.7.7.80]
- BW247_13800: molybdenum cofactor biosynthesis protein C [K03637; EC 4.6.1.17]
- BW247_07045: molybdenum cofactor biosynthesis protein B [K03638; EC 2.7.7.75]
- BW247_01410: thiamine biosynthesis protein ThiS [K03154]
